Membrane Metabolism in Streptomyces pluripotens MUSC 135
Subsystem of EMBL GEMs Streptomyces pluripotens MUSC 135, a genome-scale metabolic model of Streptomyces pluripotens MUSC 135. It holds 11 reactions and 4 genes.
The model file names no subsystems; reactions are grouped by the subsystem or pathway that their identifiers have in BiGG, VMH, KEGG or MetaCyc, so a group may be only a fragment of its pathway.

- 3 H+ + (S)-Methylmalonyl-CoA + 2 NADPH + Arachidic acid → CO2 + CoA + H2O + 2 NADP+ + Methyl behenic acid in the cytosol. FASm220, encoded by WP_043407624.1.
- 3 H+ + (S)-Methylmalonyl-CoA + 2 NADPH + Methyl behenic acid → CO2 + CoA + H2O + 2 NADP+ + Dimethyl lignoceric acid in the cytosol. FASm240, encoded by WP_043407624.1.
- 3 H+ + (S)-Methylmalonyl-CoA + 2 NADPH + Dimethyl lignoceric acid → CO2 + CoA + H2O + 2 NADP+ + Tri-methyl hexacosanoate in the cytosol. FASm260, encoded by WP_043407624.1.
- 3 H+ + (S)-Methylmalonyl-CoA + 2 NADPH + Tri-methyl hexacosanoate → CO2 + CoA + H2O + 2 NADP+ + Tetra-methyl octacosanoate in the cytosol. FASm280, encoded by WP_043407624.1.
- 2 H+ + 2 Tetra-methyl octacosanoate + Phthiocerol A → 2 H2O + Phthiocerol dimycocerosate A (Mtb) in the cytosol. PDIMAS, no gene assigned.
- 5 L Glutamyl L alanine → L-Alanine + 5-Oxoproline in the cytosol. GGLUCT2, no gene assigned.
- Acyl carrier protein + Arachidyl coenzyme A ⇌ CoA + Eicosanoyl-ACP (n-C20:0) in the cytosol. ARACHTA, no gene assigned.
- 14 H+ + 2 Malonyl-CoA + 2 (S)-Methylmalonyl-CoA + 10 NADPH + Eicosanoyl-ACP (n-C20:0) → 2 CO2 + 4 CoA + 5 H2O + 10 NADP+ + Phthiocerol precursor bound ACP in the cytosol. PREPTHS, encoded by WP_039655550.1 and WP_043407624.1 and WP_071659171.1.
- H2O + Phthiocerol precursor bound ACP → Acyl carrier protein + H+ + Phthiocerol precursor in the cytosol. PREPHACPH, encoded by WP_043435589.1.
- H+ + Phthiocerol precursor → CO2 + Phthiodolone in the cytosol. PHTHDLS, no gene assigned.
- S-Adenosyl-L-methionine + NADPH + Phthiodolone → S-Adenosyl-L-homocysteine + NADP+ + Phthiocerol A in the cytosol. PHTHS, no gene assigned.

Genes: WP_043407624.1, WP_043435589.1, WP_039655550.1, WP_071659171.1